Aminobenzoate degradation - Nitrosopumilus ureiphilus
KEGG pathway nue00627
Organism: Nitrosopumilus ureiphilus (Prokaryotes > Archaea > Nitrososphaerota > Nitrosopumilus)
Genes are placed on KEGG's reference pathway by orthology. The organism may not use every step.
Class: Metabolism > Xenobiotics biodegradation and metabolism

[Reactions]
- Benzoyl phosphate => Benzoate. Benzoyl phosphate + H2O <=> Benzoate + Orthophosphate (R01421, EC 3.6.1.7). Catalysed by acylphosphatase: C5F50_00525.
- Phenol => 4-Hydroxybenzoate. 4-Hydroxybenzoate <=> Phenol + CO2 (R01238, EC 4.1.1.61). Catalysed by flavin prenyltransferase: C5F50_05800.
